Amino acid metabolism > biosynthesis > serine family > non-photorespiratory serine
Durio zibethinus, MapMan bin assignment (PLAZA 5.0)

Identifier: 4.1.4.1
Parent bin: Amino acid metabolism > biosynthesis > serine family
Child terms with annotated genes: Amino acid metabolism > biosynthesis > serine family > non-photorespiratory serine > phosphoglycerate dehydrogenase (4); Amino acid metabolism > biosynthesis > serine family > non-photorespiratory serine > phosphoserine aminotransferase (2); Amino acid metabolism > biosynthesis > serine family > non-photorespiratory serine > phosphoserine phosphatase (2)

Amino acid metabolism > biosynthesis > serine family > non-photorespiratory serine > phosphoglycerate dehydrogenase (4):
- Duzib052G0257
- Duzib116G0867
- Duzib132G0515
- Duzib248G1386

Amino acid metabolism > biosynthesis > serine family > non-photorespiratory serine > phosphoserine aminotransferase (2):
Duzib147G1246, Duzib264G0784

Amino acid metabolism > biosynthesis > serine family > non-photorespiratory serine > phosphoserine phosphatase (2):
Duzib205G0214, Duzib084G0347
